Pathway: Fatty acid biosynthesis - Geobacillus kaustophilus
KEGG pathway gka00061
Organism: Geobacillus kaustophilus (Prokaryotes > Bacteria > Bacilli > Geobacillus)
Projected from a reference pathway through KEGG orthologs, so not all of it need apply to this organism.
Class: Metabolism > Lipid metabolism

Fatty acid biosynthesis, elongation (module M00083, complete in this genome):
1. Acetyl-[acyl-carrier protein] + Malonyl-[acyl-carrier protein] => Acetoacetyl-[acp]. Acetyl-[acyl-carrier protein] + Malonyl-[acyl-carrier protein] <=> Acetoacetyl-[acp] + CO2 + Acyl-carrier protein (R04355, EC 2.3.1.179). Catalysed by 3-oxoacyl-[acyl-carrier-protein] synthase II: GK0805.
2. Acetoacetyl-[acp] <=> (3R)-3-Hydroxybutanoyl-[acyl-carrier protein]. (3R)-3-Hydroxybutanoyl-[acyl-carrier protein] + NADP+ <=> Acetoacetyl-[acp] + NADPH + H+ (R04533, EC 1.1.1.100). Catalysed by 3-oxoacyl-[acyl-carrier protein] reductase: GK1026, GK1190, GK1289, GK1471, GK1655, GK2753, GK2778.
3. (3R)-3-Hydroxybutanoyl-[acyl-carrier protein] <=> But-2-enoyl-[acyl-carrier protein]. (3R)-3-Hydroxybutanoyl-[acyl-carrier protein] <=> But-2-enoyl-[acyl-carrier protein] + H2O (R04428, EC 4.2.1.59). Catalysed by 3-hydroxyacyl-[acyl-carrier-protein] dehydratase: GK3329.
4. But-2-enoyl-[acyl-carrier protein] <=> Butyryl-[acp]. Butyryl-[acp] + NAD+ <=> But-2-enoyl-[acyl-carrier protein] + NADH + H+ (R04429, EC 1.3.1.9). Catalysed by enoyl-[acyl-carrier protein] reductase I: GK0834; enoyl-[acyl-carrier protein] reductase II: GK2032. Alternatively: Butyryl-[acp] + NADP+ <=> But-2-enoyl-[acyl-carrier protein] + NADPH + H+ (R04430, EC 1.3.1.10, 1.3.1.104). Catalysed by enoyl-[acyl-carrier protein] reductase I: GK0834; enoyl-[acyl-carrier protein] reductase III: GK0465.
5. Butyryl-[acp] + Malonyl-[acyl-carrier protein] => 3-Oxohexanoyl-[acp]. Butyryl-[acp] + Malonyl-[acyl-carrier protein] <=> 3-Oxohexanoyl-[acp] + CO2 + Acyl-carrier protein (R04952, EC 2.3.1.179). Catalysed by 3-oxoacyl-[acyl-carrier-protein] synthase II: GK0805.
6. 3-Oxohexanoyl-[acp] <=> (3R)-3-Hydroxyhexanoyl-[acyl-carrier protein]. (3R)-3-Hydroxyhexanoyl-[acyl-carrier protein] + NADP+ <=> 3-Oxohexanoyl-[acp] + NADPH + H+ (R04953, EC 1.1.1.100). Catalysed by 3-oxoacyl-[acyl-carrier protein] reductase: GK1026, GK1190, GK1289, GK1471, GK1655, GK2753, GK2778.
7. (3R)-3-Hydroxyhexanoyl-[acyl-carrier protein] <=> trans-Hex-2-enoyl-[acp]. (3R)-3-Hydroxyhexanoyl-[acyl-carrier protein] <=> trans-Hex-2-enoyl-[acp] + H2O (R04954, EC 4.2.1.59). Catalysed by 3-hydroxyacyl-[acyl-carrier-protein] dehydratase: GK3329.
8. trans-Hex-2-enoyl-[acp] <=> Hexanoyl-[acp]. Hexanoyl-[acp] + NAD+ <=> trans-Hex-2-enoyl-[acp] + NADH + H+ (R04955, EC 1.3.1.9). Catalysed by enoyl-[acyl-carrier protein] reductase I: GK0834; enoyl-[acyl-carrier protein] reductase II: GK2032. Alternatively: Hexanoyl-[acp] + NADP+ <=> trans-Hex-2-enoyl-[acp] + NADPH + H+ (R04956, EC 1.3.1.10, 1.3.1.104). Catalysed by enoyl-[acyl-carrier protein] reductase I: GK0834; enoyl-[acyl-carrier protein] reductase III: GK0465.
9. Hexanoyl-[acp] + Malonyl-[acyl-carrier protein] => 3-Oxooctanoyl-[acp]. Hexanoyl-[acp] + Malonyl-[acyl-carrier protein] <=> 3-Oxooctanoyl-[acp] + CO2 + Acyl-carrier protein (R04957, EC 2.3.1.179). Catalysed by 3-oxoacyl-[acyl-carrier-protein] synthase II: GK0805.
10. 3-Oxooctanoyl-[acp] <=> (3R)-3-Hydroxyoctanoyl-[acyl-carrier protein]. (3R)-3-Hydroxyoctanoyl-[acyl-carrier protein] + NADP+ <=> 3-Oxooctanoyl-[acp] + NADPH + H+ (R04536, EC 1.1.1.100). Catalysed by 3-oxoacyl-[acyl-carrier protein] reductase: GK1026, GK1190, GK1289, GK1471, GK1655, GK2753, GK2778.
11. (3R)-3-Hydroxyoctanoyl-[acyl-carrier protein] <=> trans-Oct-2-enoyl-[acp]. (3R)-3-Hydroxyoctanoyl-[acyl-carrier protein] <=> trans-Oct-2-enoyl-[acp] + H2O (R04537, EC 4.2.1.59). Catalysed by 3-hydroxyacyl-[acyl-carrier-protein] dehydratase: GK3329.
12. trans-Oct-2-enoyl-[acp] <=> Octanoyl-[acp]. Octanoyl-[acp] + NAD+ <=> trans-Oct-2-enoyl-[acp] + NADH + H+ (R04958, EC 1.3.1.9). Catalysed by enoyl-[acyl-carrier protein] reductase I: GK0834; enoyl-[acyl-carrier protein] reductase II: GK2032. Alternatively: Octanoyl-[acp] + NADP+ <=> trans-Oct-2-enoyl-[acp] + NADPH + H+ (R04959, EC 1.3.1.10, 1.3.1.104). Catalysed by enoyl-[acyl-carrier protein] reductase I: GK0834; enoyl-[acyl-carrier protein] reductase III: GK0465.
13. Octanoyl-[acp] + Malonyl-[acyl-carrier protein] => 3-Oxodecanoyl-[acp]. Octanoyl-[acp] + Malonyl-[acyl-carrier protein] <=> 3-Oxodecanoyl-[acp] + CO2 + Acyl-carrier protein (R04960, EC 2.3.1.179). Catalysed by 3-oxoacyl-[acyl-carrier-protein] synthase II: GK0805.
14. 3-Oxodecanoyl-[acp] <=> (3R)-3-Hydroxydecanoyl-[acyl-carrier protein]. (3R)-3-Hydroxydecanoyl-[acyl-carrier protein] + NADP+ <=> 3-Oxodecanoyl-[acp] + NADPH (R04534, EC 1.1.1.100). Catalysed by 3-oxoacyl-[acyl-carrier protein] reductase: GK1026, GK1190, GK1289, GK1471, GK1655, GK2753, GK2778.
15. (3R)-3-Hydroxydecanoyl-[acyl-carrier protein] <=> trans-Dec-2-enoyl-[acp]. (3R)-3-Hydroxydecanoyl-[acyl-carrier protein] <=> trans-Dec-2-enoyl-[acp] + H2O (R04535, EC 4.2.1.59). Catalysed by 3-hydroxyacyl-[acyl-carrier-protein] dehydratase: GK3329.
16. trans-Dec-2-enoyl-[acp] <=> Decanoyl-[acp]. Decanoyl-[acp] + NAD+ <=> trans-Dec-2-enoyl-[acp] + NADH + H+ (R04961, EC 1.3.1.9). Catalysed by enoyl-[acyl-carrier protein] reductase I: GK0834; enoyl-[acyl-carrier protein] reductase II: GK2032. Alternatively: Decanoyl-[acp] + NADP+ <=> trans-Dec-2-enoyl-[acp] + NADPH + H+ (R04962, EC 1.3.1.10, 1.3.1.104). Catalysed by enoyl-[acyl-carrier protein] reductase I: GK0834; enoyl-[acyl-carrier protein] reductase III: GK0465.
17. Decanoyl-[acp] + Malonyl-[acyl-carrier protein] => 3-Oxododecanoyl-[acp]. Decanoyl-[acp] + Malonyl-[acyl-carrier protein] <=> 3-Oxododecanoyl-[acp] + CO2 + Acyl-carrier protein (R04963, EC 2.3.1.179). Catalysed by 3-oxoacyl-[acyl-carrier-protein] synthase II: GK0805.
18. 3-Oxododecanoyl-[acp] <=> (3R)-3-Hydroxydodecanoyl-[acyl-carrier protein]. (3R)-3-Hydroxydodecanoyl-[acyl-carrier protein] + NADP+ <=> 3-Oxododecanoyl-[acp] + NADPH + H+ (R04964, EC 1.1.1.100). Catalysed by 3-oxoacyl-[acyl-carrier protein] reductase: GK1026, GK1190, GK1289, GK1471, GK1655, GK2753, GK2778.
19. (3R)-3-Hydroxydodecanoyl-[acyl-carrier protein] <=> trans-Dodec-2-enoyl-[acp]. (3R)-3-Hydroxydodecanoyl-[acyl-carrier protein] <=> trans-Dodec-2-enoyl-[acp] + H2O (R04965, EC 4.2.1.59). Catalysed by 3-hydroxyacyl-[acyl-carrier-protein] dehydratase: GK3329.
20. trans-Dodec-2-enoyl-[acp] <=> Dodecanoyl-[acyl-carrier protein]. Dodecanoyl-[acyl-carrier protein] + NAD+ <=> trans-Dodec-2-enoyl-[acp] + NADH + H+ (R04724, EC 1.3.1.9). Catalysed by enoyl-[acyl-carrier protein] reductase I: GK0834; enoyl-[acyl-carrier protein] reductase II: GK2032. Alternatively: Dodecanoyl-[acyl-carrier protein] + NADP+ <=> trans-Dodec-2-enoyl-[acp] + NADPH + H+ (R04725, EC 1.3.1.10, 1.3.1.104). Catalysed by enoyl-[acyl-carrier protein] reductase I: GK0834; enoyl-[acyl-carrier protein] reductase III: GK0465.
21. Dodecanoyl-[acyl-carrier protein] + Malonyl-[acyl-carrier protein] => 3-Oxotetradecanoyl-[acp]. Dodecanoyl-[acyl-carrier protein] + Malonyl-[acyl-carrier protein] <=> 3-Oxotetradecanoyl-[acp] + CO2 + Acyl-carrier protein (R04726, EC 2.3.1.179). Catalysed by 3-oxoacyl-[acyl-carrier-protein] synthase II: GK0805.
22. 3-Oxotetradecanoyl-[acp] <=> (3R)-3-Hydroxytetradecanoyl-[acyl-carrier protein]. (3R)-3-Hydroxytetradecanoyl-[acyl-carrier protein] + NADP+ <=> 3-Oxotetradecanoyl-[acp] + NADPH + H+ (R04566, EC 1.1.1.100). Catalysed by 3-oxoacyl-[acyl-carrier protein] reductase: GK1026, GK1190, GK1289, GK1471, GK1655, GK2753, GK2778.
23. (3R)-3-Hydroxytetradecanoyl-[acyl-carrier protein] <=> trans-Tetradec-2-enoyl-[acp]. (3R)-3-Hydroxytetradecanoyl-[acyl-carrier protein] <=> trans-Tetradec-2-enoyl-[acp] + H2O (R04568, EC 4.2.1.59). Catalysed by 3-hydroxyacyl-[acyl-carrier-protein] dehydratase: GK3329.
24. trans-Tetradec-2-enoyl-[acp] <=> Tetradecanoyl-[acp]. Tetradecanoyl-[acp] + NAD+ <=> trans-Tetradec-2-enoyl-[acp] + NADH + H+ (R04966, EC 1.3.1.9). Catalysed by enoyl-[acyl-carrier protein] reductase I: GK0834; enoyl-[acyl-carrier protein] reductase II: GK2032. Alternatively: Tetradecanoyl-[acp] + NADP+ <=> trans-Tetradec-2-enoyl-[acp] + NADPH + H+ (R04967, EC 1.3.1.10, 1.3.1.104). Catalysed by enoyl-[acyl-carrier protein] reductase I: GK0834; enoyl-[acyl-carrier protein] reductase III: GK0465.
25. Tetradecanoyl-[acp] + Malonyl-[acyl-carrier protein] => 3-Oxohexadecanoyl-[acp]. Tetradecanoyl-[acp] + Malonyl-[acyl-carrier protein] <=> 3-Oxohexadecanoyl-[acp] + CO2 + Acyl-carrier protein (R04968, EC 2.3.1.179). Catalysed by 3-oxoacyl-[acyl-carrier-protein] synthase II: GK0805.
26. 3-Oxohexadecanoyl-[acp] <=> (3R)-3-Hydroxypalmitoyl-[acyl-carrier protein]. (3R)-3-Hydroxypalmitoyl-[acyl-carrier protein] + NADP+ <=> 3-Oxohexadecanoyl-[acp] + NADPH + H+ (R04543, EC 1.1.1.100). Catalysed by 3-oxoacyl-[acyl-carrier protein] reductase: GK1026, GK1190, GK1289, GK1471, GK1655, GK2753, GK2778.
27. (3R)-3-Hydroxypalmitoyl-[acyl-carrier protein] <=> trans-Hexadec-2-enoyl-[acp]. (3R)-3-Hydroxypalmitoyl-[acyl-carrier protein] <=> trans-Hexadec-2-enoyl-[acp] + H2O (R04544, EC 4.2.1.59). Catalysed by 3-hydroxyacyl-[acyl-carrier-protein] dehydratase: GK3329.
28. trans-Hexadec-2-enoyl-[acp] <=> Hexadecanoyl-[acp]. Hexadecanoyl-[acp] + NAD+ <=> trans-Hexadec-2-enoyl-[acp] + NADH + H+ (R04969, EC 1.3.1.9). Catalysed by enoyl-[acyl-carrier protein] reductase I: GK0834; enoyl-[acyl-carrier protein] reductase II: GK2032. Alternatively: Hexadecanoyl-[acp] + NADP+ <=> trans-Hexadec-2-enoyl-[acp] + NADPH + H+ (R04970, EC 1.3.1.10, 1.3.1.104). Catalysed by enoyl-[acyl-carrier protein] reductase I: GK0834; enoyl-[acyl-carrier protein] reductase III: GK0465.

Fatty acid biosynthesis, initiation (module M00082, complete in this genome):
1. Acetyl-CoA <=> Malonyl-CoA. ATP + Acetyl-CoA + HCO3- <=> ADP + Orthophosphate + Malonyl-CoA (R00742, EC 6.4.1.2). Catalysed by acetyl-CoA carboxylase, biotin carboxylase subunit: GK1599, GK2399; acetyl-CoA carboxylase carboxyl transferase subunit alpha: GK2741; acetyl-CoA carboxylase carboxyl transferase subunit beta: GK2742; acetyl-CoA carboxylase biotin carboxyl carrier protein: GK1600, GK2400.
2. Malonyl-CoA => Malonyl-[acyl-carrier protein]. Malonyl-CoA + Acyl-carrier protein <=> CoA + Malonyl-[acyl-carrier protein] (R01626, EC 2.3.1.39). Catalysed by [acyl-carrier-protein] S-malonyltransferase: GK1189.
3. From the substrate of step 1: Acetyl-CoA => Acetyl-[acyl-carrier protein]. Reaction R01624. No gene is listed for this step.
4. Acetyl-[acyl-carrier protein] + Malonyl-[acyl-carrier protein] => Acetoacetyl-[acp]. Reaction R04355 (GK0805), as in step 1 of module M00083.
  Alternative to steps 3-4: Acetyl-CoA + Malonyl-[acyl-carrier protein] => Acetoacetyl-[acp]. Acetyl-CoA + Malonyl-[acyl-carrier protein] <=> Acetoacetyl-[acp] + CoA + CO2 (R10707, EC 2.3.1.180). Catalysed by 3-oxoacyl-[acyl-carrier-protein] synthase III: GK0804.

Further reactions:
  Hexadecanoic acid => Palmitoyl-CoA. ATP + Hexadecanoic acid + CoA <=> AMP + Palmitoyl-CoA + Diphosphate (R01280, EC 6.2.1.3). Catalysed by long-chain-fatty-acid---CoA ligase: GK0668, GK1030, GK1475, GK2136, GK2690, GK2782.
  Acyl-[acyl-carrier protein] + Malonyl-[acyl-carrier protein] => 3-Oxoacyl-[acyl-carrier protein]. Acyl-[acyl-carrier protein] + Malonyl-[acyl-carrier protein] <=> 3-Oxoacyl-[acyl-carrier protein] + CO2 + Acyl-carrier protein (R02768, EC 2.3.1.179). Catalysed by 3-oxoacyl-[acyl-carrier-protein] synthase II: GK0805.
  3-Oxoacyl-[acyl-carrier protein] <=> (3R)-3-Hydroxyacyl-[acyl-carrier protein]. (3R)-3-Hydroxyacyl-[acyl-carrier protein] + NADP+ <=> 3-Oxoacyl-[acyl-carrier protein] + NADPH + H+ (R02767, EC 1.1.1.100). Catalysed by 3-oxoacyl-[acyl-carrier protein] reductase: GK1026, GK1190, GK1289, GK1471, GK1655, GK2753, GK2778.
  (3R)-3-Hydroxyacyl-[acyl-carrier protein] <=> trans-2,3-Dehydroacyl-[acyl-carrier protein]. (3R)-3-Hydroxyacyl-[acyl-carrier protein] <=> trans-2,3-Dehydroacyl-[acyl-carrier protein] + H2O (R10208, EC 4.2.1.59). Catalysed by 3-hydroxyacyl-[acyl-carrier-protein] dehydratase: GK3329.
  trans-2,3-Dehydroacyl-[acyl-carrier protein] <=> Acyl-[acyl-carrier protein]. Acyl-[acyl-carrier protein] + NAD+ <=> trans-2,3-Dehydroacyl-[acyl-carrier protein] + NADH + H+ (R01403, EC 1.3.1.9). Catalysed by enoyl-[acyl-carrier protein] reductase I: GK0834; enoyl-[acyl-carrier protein] reductase II: GK2032.
  trans-2,3-Dehydroacyl-[acyl-carrier protein] <=> Acyl-[acyl-carrier protein]. Acyl-[acyl-carrier protein] + NADP+ <=> trans-2,3-Dehydroacyl-[acyl-carrier protein] + NADPH + H+ (R01404, EC 1.3.1.10, 1.3.1.104). Catalysed by enoyl-[acyl-carrier protein] reductase I: GK0834; enoyl-[acyl-carrier protein] reductase III: GK0465.
  Hexadecanoyl-[acp] + Malonyl-[acyl-carrier protein] => 3-Oxostearoyl-[acp]. Hexadecanoyl-[acp] + Malonyl-[acyl-carrier protein] <=> 3-Oxostearoyl-[acp] + Acyl-carrier protein + CO2 (R07762, EC 2.3.1.179). Catalysed by 3-oxoacyl-[acyl-carrier-protein] synthase II: GK0805.
  3-Oxostearoyl-[acp] <=> (3R)-3-Hydroxyoctadecanoyl-[acyl-carrier protein]. 3-Oxostearoyl-[acp] + NADPH + H+ <=> (3R)-3-Hydroxyoctadecanoyl-[acyl-carrier protein] + NADP+ (R07763, EC 1.1.1.100). Catalysed by 3-oxoacyl-[acyl-carrier protein] reductase: GK1026, GK1190, GK1289, GK1471, GK1655, GK2753, GK2778.
  (3R)-3-Hydroxyoctadecanoyl-[acyl-carrier protein] <=> (2E)-Octadecenoyl-[acp]. (3R)-3-Hydroxyoctadecanoyl-[acyl-carrier protein] <=> (2E)-Octadecenoyl-[acp] + H2O (R07764, EC 2.3.1.-, 4.2.1.-). Catalysed by 3-hydroxyacyl-[acyl-carrier-protein] dehydratase: GK3329.
  (2E)-Octadecenoyl-[acp] <=> Octadecanoyl-[acyl-carrier protein]. (2E)-Octadecenoyl-[acp] + NADH + H+ <=> Octadecanoyl-[acyl-carrier protein] + NAD+ (R07765, EC 1.3.1.9). Catalysed by enoyl-[acyl-carrier protein] reductase I: GK0834; enoyl-[acyl-carrier protein] reductase II: GK2032.
  Long-chain fatty acid => Long-chain acyl-CoA. ATP + Long-chain fatty acid + CoA <=> AMP + Diphosphate + Long-chain acyl-CoA (R00390, EC 6.2.1.3). Catalysed by long-chain-fatty-acid---CoA ligase: GK0668, GK1030, GK1475, GK2136, GK2690, GK2782.

Other genes on the map:
  GK1191: acyl carrier protein (ACP) [K02078]
  GK1474: acyl carrier protein (ACP) [K02078]

Modules complete in this genome:
  beta-Oxidation, acyl-CoA synthesis (M00086)
  Fatty acid biosynthesis, initiation (M00082)
  Fatty acid biosynthesis, elongation (M00083)
